# Arachidonic acid metabolism - Drosophila arizonae
KEGG pathway daz00590
Organism: Drosophila arizonae (Eukaryotes > Animals > Insects > Diptera)
The steps and any description are KEGG's general ones. This genome's genes are matched to them by orthology.
Class: Metabolism > Lipid metabolism

[Reactions]
  Phosphatidylcholine <=> Arachidonate. Phosphatidylcholine + H2O <=> 1-Acyl-sn-glycero-3-phosphocholine + Arachidonate (R01317, EC 3.1.1.4). Catalysed by secretory phospholipase A2: GXIVsPLA2 (108612339), 108616052, sPLA2 (108617017), 108617018, GIIIspla2 (108617885), 108618294; calcium-independent phospholipase A2: iPLA2-VIA (108613870).
  Prostaglandin F2alpha => 15-Keto-prostaglandin F2alpha. Prostaglandin F2alpha + NAD+ <=> 15-Keto-prostaglandin F2alpha + NADH + H+ (R02683, EC 1.1.1.141). Catalysed by 15-hydroxyprostaglandin dehydrogenase (NAD): Fbp2 (108611095), Pdh (108613596), 108613597.
  Prostaglandin H2 <=> Prostaglandin E2 (R02265, EC 5.3.99.3). Catalysed by microsomal prostaglandin-E synthase 2: Su(P) (108613385).
  Prostaglandin E2 => (5Z,13E)-11alpha-Hydroxy-9,15-dioxoprost-5,13-dienoate. Prostaglandin E2 + NAD+ <=> (5Z,13E)-11alpha-Hydroxy-9,15-dioxoprost-5,13-dienoate + NADH + H+ (R02580, EC 1.1.1.141). Catalysed by 15-hydroxyprostaglandin dehydrogenase (NAD): Fbp2, Pdh, 108613597.
  Prostaglandin H2 <=> Prostaglandin D2 (R02266, EC 5.3.99.2). Catalysed by prostaglandin-H2 D-isomerase / glutathione transferase: GstS1 (108616338).
  Leukotriene A4 => Leukotriene B4. Leukotriene A4 + H2O <=> Leukotriene B4 (R03057, EC 3.3.2.6). Catalysed by leukotriene-A4 hydrolase: 108611757.
  Leukotriene C4 => Leukotriene D4. Leukotriene C4 + H2O <=> Leukotriene D4 + L-Glutamate (R09875, EC 3.4.19.14). Catalysed by gamma-glutamyltranspeptidase / glutathione hydrolase / leukotriene-C4 hydrolase: 108618200, 108618357, 108619418, Ggt-1 (108619660).
